AGORA2 Paeniclostridium sordellii R28058: Transport, extracellular (part 2 of 2)
Organism: Paeniclostridium sordellii R28058
147 reactions and 137 genes.
Reactions are grouped by the subsystem they have in other AGORA2 strains.

66. Glycyl-L-glutamate transport via ABC system (GLYGLUabc)
   ATP [cytoplasm] + Glycyl-L-glutamate [extracellular] + H2O [cytoplasm] => ADP [cytoplasm] + Glycyl-L-glutamate [cytoplasm] + H+ [cytoplasm] + phosphate [cytoplasm]
   Genes: Paeniclostridium_sordellii_R28058__.RAST.CDS.2121 or Paeniclostridium_sordellii_R28058__.RAST.CDS.2995 or Paeniclostridium_sordellii_R28058__.RAST.CDS.1114 or Paeniclostridium_sordellii_R28058__.RAST.CDS.1328 or Paeniclostridium_sordellii_R28058__.RAST.CDS.1118 or Paeniclostridium_sordellii_R28058__.RAST.CDS.2123 or Paeniclostridium_sordellii_R28058__.RAST.CDS.2993 or Paeniclostridium_sordellii_R28058__.RAST.CDS.1327 or Paeniclostridium_sordellii_R28058__.RAST.CDS.2122 or Paeniclostridium_sordellii_R28058__.RAST.CDS.2994 or Paeniclostridium_sordellii_R28058__.RAST.CDS.1115 or Paeniclostridium_sordellii_R28058__.RAST.CDS.537 or Paeniclostridium_sordellii_R28058__.RAST.CDS.1116 or Paeniclostridium_sordellii_R28058__.RAST.CDS.532 or Paeniclostridium_sordellii_R28058__.RAST.CDS.1983 or Paeniclostridium_sordellii_R28058__.RAST.CDS.1187 or Paeniclostridium_sordellii_R28058__.RAST.CDS.2990 or Paeniclostridium_sordellii_R28058__.RAST.CDS.1619 or Paeniclostridium_sordellii_R28058__.RAST.CDS.2125 or Paeniclostridium_sordellii_R28058__.RAST.CDS.2989
   MetaNetX MNXR66729

67. Transport of Glycylleucine by the Apical Pept1 Amino Acid Transporters (GLYLEUPEPT1tc)
   Glycylleucine [extracellular] + H+ [extracellular] => Glycylleucine [cytoplasm] + H+ [cytoplasm]
   Genes: Paeniclostridium_sordellii_R28058__.RAST.CDS.2995 or Paeniclostridium_sordellii_R28058__.RAST.CDS.1328 or Paeniclostridium_sordellii_R28058__.RAST.CDS.1114 or Paeniclostridium_sordellii_R28058__.RAST.CDS.2121 or Paeniclostridium_sordellii_R28058__.RAST.CDS.2123 or Paeniclostridium_sordellii_R28058__.RAST.CDS.1118 or Paeniclostridium_sordellii_R28058__.RAST.CDS.2993 or Paeniclostridium_sordellii_R28058__.RAST.CDS.2122 or Paeniclostridium_sordellii_R28058__.RAST.CDS.1327 or Paeniclostridium_sordellii_R28058__.RAST.CDS.2994 or Paeniclostridium_sordellii_R28058__.RAST.CDS.1115 or Paeniclostridium_sordellii_R28058__.RAST.CDS.1116 or Paeniclostridium_sordellii_R28058__.RAST.CDS.537 or Paeniclostridium_sordellii_R28058__.RAST.CDS.532 or Paeniclostridium_sordellii_R28058__.RAST.CDS.1983 or Paeniclostridium_sordellii_R28058__.RAST.CDS.1187 or Paeniclostridium_sordellii_R28058__.RAST.CDS.2990 or Paeniclostridium_sordellii_R28058__.RAST.CDS.1619 or Paeniclostridium_sordellii_R28058__.RAST.CDS.2125 or Paeniclostridium_sordellii_R28058__.RAST.CDS.2989
   MetaNetX MNXR100350

68. Glycyl-L-methionine transport via ABC system (GLYMETabc)
   ATP [cytoplasm] + Glycyl-L-methionine [extracellular] + H2O [cytoplasm] => ADP [cytoplasm] + Glycyl-L-methionine [cytoplasm] + H+ [cytoplasm] + phosphate [cytoplasm]
   Genes: Paeniclostridium_sordellii_R28058__.RAST.CDS.1114 or Paeniclostridium_sordellii_R28058__.RAST.CDS.2995 or Paeniclostridium_sordellii_R28058__.RAST.CDS.1328 or Paeniclostridium_sordellii_R28058__.RAST.CDS.2121 or Paeniclostridium_sordellii_R28058__.RAST.CDS.2993 or Paeniclostridium_sordellii_R28058__.RAST.CDS.2123 or Paeniclostridium_sordellii_R28058__.RAST.CDS.1118 or Paeniclostridium_sordellii_R28058__.RAST.CDS.1115 or Paeniclostridium_sordellii_R28058__.RAST.CDS.2994 or Paeniclostridium_sordellii_R28058__.RAST.CDS.2122 or Paeniclostridium_sordellii_R28058__.RAST.CDS.1327 or Paeniclostridium_sordellii_R28058__.RAST.CDS.532 or Paeniclostridium_sordellii_R28058__.RAST.CDS.1116 or Paeniclostridium_sordellii_R28058__.RAST.CDS.537 or Paeniclostridium_sordellii_R28058__.RAST.CDS.1187 or Paeniclostridium_sordellii_R28058__.RAST.CDS.1983 or Paeniclostridium_sordellii_R28058__.RAST.CDS.1619 or Paeniclostridium_sordellii_R28058__.RAST.CDS.2990 or Paeniclostridium_sordellii_R28058__.RAST.CDS.2989 or Paeniclostridium_sordellii_R28058__.RAST.CDS.2125
   MetaNetX MNXR66730

69. Glycyl-L-phenylalanine transport via ABC system (GLYPHEabc)
   ATP [cytoplasm] + Glycylphenylalanine [extracellular] + H2O [cytoplasm] => ADP [cytoplasm] + Glycylphenylalanine [cytoplasm] + H+ [cytoplasm] + phosphate [cytoplasm]
   Genes: Paeniclostridium_sordellii_R28058__.RAST.CDS.2995 or Paeniclostridium_sordellii_R28058__.RAST.CDS.1114 or Paeniclostridium_sordellii_R28058__.RAST.CDS.1328 or Paeniclostridium_sordellii_R28058__.RAST.CDS.2121 or Paeniclostridium_sordellii_R28058__.RAST.CDS.2993 or Paeniclostridium_sordellii_R28058__.RAST.CDS.2123 or Paeniclostridium_sordellii_R28058__.RAST.CDS.1118 or Paeniclostridium_sordellii_R28058__.RAST.CDS.1327 or Paeniclostridium_sordellii_R28058__.RAST.CDS.2122 or Paeniclostridium_sordellii_R28058__.RAST.CDS.2994 or Paeniclostridium_sordellii_R28058__.RAST.CDS.1115 or Paeniclostridium_sordellii_R28058__.RAST.CDS.1983 or Paeniclostridium_sordellii_R28058__.RAST.CDS.1187 or Paeniclostridium_sordellii_R28058__.RAST.CDS.1116 or Paeniclostridium_sordellii_R28058__.RAST.CDS.537 or Paeniclostridium_sordellii_R28058__.RAST.CDS.532 or Paeniclostridium_sordellii_R28058__.RAST.CDS.2125 or Paeniclostridium_sordellii_R28058__.RAST.CDS.2989 or Paeniclostridium_sordellii_R28058__.RAST.CDS.2990 or Paeniclostridium_sordellii_R28058__.RAST.CDS.1619
   MetaNetX MNXR29610

70. Glycyl-L-proline transport via ABC system (GLYPROabc)
   ATP [cytoplasm] + Glycylproline [extracellular] + H2O [cytoplasm] => ADP [cytoplasm] + Glycylproline [cytoplasm] + H+ [cytoplasm] + phosphate [cytoplasm]
   Genes: Paeniclostridium_sordellii_R28058__.RAST.CDS.2121 or Paeniclostridium_sordellii_R28058__.RAST.CDS.1114 or Paeniclostridium_sordellii_R28058__.RAST.CDS.2995 or Paeniclostridium_sordellii_R28058__.RAST.CDS.1328 or Paeniclostridium_sordellii_R28058__.RAST.CDS.2993 or Paeniclostridium_sordellii_R28058__.RAST.CDS.1118 or Paeniclostridium_sordellii_R28058__.RAST.CDS.2123 or Paeniclostridium_sordellii_R28058__.RAST.CDS.2122 or Paeniclostridium_sordellii_R28058__.RAST.CDS.1327 or Paeniclostridium_sordellii_R28058__.RAST.CDS.1115 or Paeniclostridium_sordellii_R28058__.RAST.CDS.2994 or Paeniclostridium_sordellii_R28058__.RAST.CDS.532 or Paeniclostridium_sordellii_R28058__.RAST.CDS.537 or Paeniclostridium_sordellii_R28058__.RAST.CDS.1116 or Paeniclostridium_sordellii_R28058__.RAST.CDS.1187 or Paeniclostridium_sordellii_R28058__.RAST.CDS.1983 or Paeniclostridium_sordellii_R28058__.RAST.CDS.1619 or Paeniclostridium_sordellii_R28058__.RAST.CDS.2990 or Paeniclostridium_sordellii_R28058__.RAST.CDS.2989 or Paeniclostridium_sordellii_R28058__.RAST.CDS.2125
   MetaNetX MNXR27780

71. Glycyl-L-tyrosine transport via ABC system (GLYTYRabc)
   ATP [cytoplasm] + Glycyl-L-tyrosine [extracellular] + H2O [cytoplasm] => ADP [cytoplasm] + Glycyl-L-tyrosine [cytoplasm] + H+ [cytoplasm] + phosphate [cytoplasm]
   Genes: Paeniclostridium_sordellii_R28058__.RAST.CDS.2121 or Paeniclostridium_sordellii_R28058__.RAST.CDS.1114 or Paeniclostridium_sordellii_R28058__.RAST.CDS.2995 or Paeniclostridium_sordellii_R28058__.RAST.CDS.1328 or Paeniclostridium_sordellii_R28058__.RAST.CDS.2993 or Paeniclostridium_sordellii_R28058__.RAST.CDS.2123 or Paeniclostridium_sordellii_R28058__.RAST.CDS.1118 or Paeniclostridium_sordellii_R28058__.RAST.CDS.1115 or Paeniclostridium_sordellii_R28058__.RAST.CDS.2994 or Paeniclostridium_sordellii_R28058__.RAST.CDS.2122 or Paeniclostridium_sordellii_R28058__.RAST.CDS.1327 or Paeniclostridium_sordellii_R28058__.RAST.CDS.1983 or Paeniclostridium_sordellii_R28058__.RAST.CDS.1187 or Paeniclostridium_sordellii_R28058__.RAST.CDS.1116 or Paeniclostridium_sordellii_R28058__.RAST.CDS.537 or Paeniclostridium_sordellii_R28058__.RAST.CDS.532 or Paeniclostridium_sordellii_R28058__.RAST.CDS.2125 or Paeniclostridium_sordellii_R28058__.RAST.CDS.2989 or Paeniclostridium_sordellii_R28058__.RAST.CDS.2990 or Paeniclostridium_sordellii_R28058__.RAST.CDS.1619
   MetaNetX MNXR29611

72. glycine reversible transport via sodium symport (GLYt4r)
   Glycine [extracellular] + Sodium [extracellular] <=> Glycine [cytoplasm] + Sodium [cytoplasm]
   Genes: Paeniclostridium_sordellii_R28058__.RAST.CDS.1704 or Paeniclostridium_sordellii_R28058__.RAST.CDS.440
   MetaNetX MNXR2779

73. H2O Transport via Diffusion (H2Ot)
   H2O [extracellular] <=> H2O [cytoplasm]
   MetaNetX MNXR98641

74. hydrogen transport (H2td)
   Hydrogen [cytoplasm] <=> Hydrogen [extracellular]
   MetaNetX MNXR69200

75. Heme transport via ABC system (HEMEti), EC 3.6.3.41
   ATP [cytoplasm] + H2O [cytoplasm] + Protoheme [extracellular] => ADP [cytoplasm] + H+ [cytoplasm] + Protoheme [cytoplasm] + phosphate [cytoplasm]
   MetaNetX MNXR76153

76. hexanesulfonate transport via ABC system (HEXSabc)
   ATP [cytoplasm] + H2O [cytoplasm] + hexanesulfonate [extracellular] => ADP [cytoplasm] + H+ [cytoplasm] + hexanesulfonate [cytoplasm] + phosphate [cytoplasm]
   Genes: Paeniclostridium_sordellii_R28058__.RAST.CDS.3587 and unknown gene and Paeniclostridium_sordellii_R28058__.RAST.CDS.2553
   MetaNetX MNXR79916

77. Mercury (Hg+2) ABC transporter (HG2abc)
   ATP [cytoplasm] + H2O [cytoplasm] + Hg2+ [cytoplasm] => ADP [cytoplasm] + H+ [cytoplasm] + Hg2+ [extracellular] + phosphate [cytoplasm]
   Genes: Paeniclostridium_sordellii_R28058__.RAST.CDS.3281 or Paeniclostridium_sordellii_R28058__.RAST.CDS.2040 or Paeniclostridium_sordellii_R28058__.RAST.CDS.1435 or Paeniclostridium_sordellii_R28058__.RAST.CDS.2347
   MetaNetX MNXR2956

78. L-histidine reversible transport via proton symport (HISt2r)
   H+ [extracellular] + L-histidine [extracellular] <=> H+ [cytoplasm] + L-histidine [cytoplasm]
   MetaNetX MNXR2972

79. Hypoxanthine transport irreversible (HYXNti)
   Hypoxanthine [extracellular] => Hypoxanthine [cytoplasm]
   Genes: Paeniclostridium_sordellii_R28058__.RAST.CDS.3228 or Paeniclostridium_sordellii_R28058__.RAST.CDS.2209 or Paeniclostridium_sordellii_R28058__.RAST.CDS.3230

80. L-isoleucine reversible transport via proton symport (ILEt2r)
   H+ [extracellular] + L-isoleucine [extracellular] <=> H+ [cytoplasm] + L-isoleucine [cytoplasm]
   Genes: Paeniclostridium_sordellii_R28058__.RAST.CDS.2335 or Paeniclostridium_sordellii_R28058__.RAST.CDS.1232 or Paeniclostridium_sordellii_R28058__.RAST.CDS.556 or Paeniclostridium_sordellii_R28058__.RAST.CDS.2572
   MetaNetX MNXR3095

81. Indole transport via proton symport, reversible (INDOLEt2r)
   H+ [extracellular] + Indole [extracellular] <=> H+ [cytoplasm] + Indole [cytoplasm]
   MetaNetX MNXR3104

82. Inosine Transport in via Proton Symport, Reversible (INSt2)
   H+ [extracellular] + Inosine [extracellular] <=> H+ [cytoplasm] + Inosine [cytoplasm]
   Genes: Paeniclostridium_sordellii_R28058__.RAST.CDS.1662 or Paeniclostridium_sordellii_R28058__.RAST.CDS.1650
   MetaNetX MNXR100850

83. isethionate transport via ABC system (ISETACabc)
   ATP [cytoplasm] + H2O [cytoplasm] + Isethionic acid [extracellular] => ADP [cytoplasm] + H+ [cytoplasm] + Isethionic acid [cytoplasm] + phosphate [cytoplasm]
   Genes: unknown gene and Paeniclostridium_sordellii_R28058__.RAST.CDS.2553 and Paeniclostridium_sordellii_R28058__.RAST.CDS.3587
   MetaNetX MNXR3136

84. Isobutyrate transport via proton symport (ISOBUTt2r)
   H+ [extracellular] + Isobutyrate, 2-Methylpropanoate [extracellular] <=> H+ [cytoplasm] + Isobutyrate, 2-Methylpropanoate [cytoplasm]

85. Isocaproate transport via proton symport (ISOCAPRt2r)
   H+ [extracellular] + Isocaproate [extracellular] <=> H+ [cytoplasm] + Isocaproate [cytoplasm]

86. Isovalerate transport via proton symport (ISOVALt2r)
   H+ [extracellular] + Isovalerate, 3-Methylbutanoate [extracellular] <=> H+ [cytoplasm] + Isovalerate, 3-Methylbutanoate [cytoplasm]

87. L-cysteate transport via ABC system (LCYSTabc)
   L-cysteate(1-) [extracellular] + ATP [cytoplasm] + H2O [cytoplasm] => L-cysteate(1-) [cytoplasm] + ADP [cytoplasm] + H+ [cytoplasm] + phosphate [cytoplasm]
   Genes: Paeniclostridium_sordellii_R28058__.RAST.CDS.2553 and unknown gene and Paeniclostridium_sordellii_R28058__.RAST.CDS.3587
   MetaNetX MNXR27800

88. L-leucine reversible transport via proton symport (LEUt2r)
   H+ [extracellular] + L-leucine [extracellular] <=> H+ [cytoplasm] + L-leucine [cytoplasm]
   Genes: Paeniclostridium_sordellii_R28058__.RAST.CDS.556 or Paeniclostridium_sordellii_R28058__.RAST.CDS.1232 or Paeniclostridium_sordellii_R28058__.RAST.CDS.2572 or Paeniclostridium_sordellii_R28058__.RAST.CDS.2335
   MetaNetX MNXR3223

89. L-lysine reversible transport via proton symport (LYSt2r)
   H+ [extracellular] + L-lysine [extracellular] <=> H+ [cytoplasm] + L-lysine [cytoplasm]
   Genes: Paeniclostridium_sordellii_R28058__.RAST.CDS.2818
   MetaNetX MNXR3355

90. maltose transport via PEP:Pyr PTS (MALTpts)
   Maltose [extracellular] + Phosphoenolpyruvate [cytoplasm] => Maltose 6-phosphate [cytoplasm] + Pyruvate [cytoplasm]
   Genes: Paeniclostridium_sordellii_R28058__.RAST.CDS.2755 and unknown gene and (Paeniclostridium_sordellii_R28058__.RAST.CDS.3034 or Paeniclostridium_sordellii_R28058__.RAST.CDS.887) and (Paeniclostridium_sordellii_R28058__.RAST.CDS.887 or Paeniclostridium_sordellii_R28058__.RAST.CDS.3034)
   MetaNetX MNXR3404

91. D-mannose transport via PEP:Pyr PTS (MANpts)
   D-Mannose [extracellular] + Phosphoenolpyruvate [cytoplasm] => D-Mannose 6-phosphate [cytoplasm] + Pyruvate [cytoplasm]
   Genes: Paeniclostridium_sordellii_R28058__.RAST.CDS.2747 and unknown genes and Paeniclostridium_sordellii_R28058__.RAST.CDS.2755
   MetaNetX MNXR3429

92. L-methionyl-L-alanine transport via ABC system (METALAabc)
   ATP [cytoplasm] + H2O [cytoplasm] + L-methionyl-L-alanine [extracellular] => ADP [cytoplasm] + H+ [cytoplasm] + L-methionyl-L-alanine [cytoplasm] + phosphate [cytoplasm]
   Genes: Paeniclostridium_sordellii_R28058__.RAST.CDS.1114 or Paeniclostridium_sordellii_R28058__.RAST.CDS.2995 or Paeniclostridium_sordellii_R28058__.RAST.CDS.1328 or Paeniclostridium_sordellii_R28058__.RAST.CDS.2121 or Paeniclostridium_sordellii_R28058__.RAST.CDS.2993 or Paeniclostridium_sordellii_R28058__.RAST.CDS.1118 or Paeniclostridium_sordellii_R28058__.RAST.CDS.2123 or Paeniclostridium_sordellii_R28058__.RAST.CDS.1115 or Paeniclostridium_sordellii_R28058__.RAST.CDS.2994 or Paeniclostridium_sordellii_R28058__.RAST.CDS.1327 or Paeniclostridium_sordellii_R28058__.RAST.CDS.2122 or Paeniclostridium_sordellii_R28058__.RAST.CDS.1187 or Paeniclostridium_sordellii_R28058__.RAST.CDS.1983 or Paeniclostridium_sordellii_R28058__.RAST.CDS.532 or Paeniclostridium_sordellii_R28058__.RAST.CDS.1116 or Paeniclostridium_sordellii_R28058__.RAST.CDS.537 or Paeniclostridium_sordellii_R28058__.RAST.CDS.2989 or Paeniclostridium_sordellii_R28058__.RAST.CDS.2125 or Paeniclostridium_sordellii_R28058__.RAST.CDS.1619 or Paeniclostridium_sordellii_R28058__.RAST.CDS.2990
   MetaNetX MNXR79907

93. L-methionine reversible transport via proton symport (METt2r)
   H+ [extracellular] + L-methionine [extracellular] <=> H+ [cytoplasm] + L-methionine [cytoplasm]

94. Menaquinone secretion (menaquinone 7) (MK7te)
   Menaquinone 7 [extracellular] => Menaquinone 7 [cytoplasm]
   MetaNetX MNXR80882

95. mannitol transport via PEP:Pyr PTS (MNLpts)
   D-Mannitol [extracellular] + Phosphoenolpyruvate [cytoplasm] => D-Mannitol 1-phosphate [cytoplasm] + Pyruvate [cytoplasm]
   Genes: unknown genes and Paeniclostridium_sordellii_R28058__.RAST.CDS.2755
   MetaNetX MNXR38088

96. manganese transport in via proton symport (MNt2)
   H+ [extracellular] + Mn2+ [extracellular] => H+ [cytoplasm] + Mn2+ [cytoplasm]
   MetaNetX MNXR69476

97. MOPS transport via ABC system (MOPSabc)
   ATP [cytoplasm] + H2O [cytoplasm] + 3-(n-Morpholino)Propanesulfonic Acid [extracellular] => ADP [cytoplasm] + H+ [cytoplasm] + 3-(n-Morpholino)Propanesulfonic Acid [cytoplasm] + phosphate [cytoplasm]
   Genes: Paeniclostridium_sordellii_R28058__.RAST.CDS.2553 and unknown gene and Paeniclostridium_sordellii_R28058__.RAST.CDS.3587
   MetaNetX MNXR79918

98. methanesulfonate transport via ABC system (periplasm) (MSO3abc)
   ATP [cytoplasm] + H2O [cytoplasm] + methanesulfonate [extracellular] => ADP [cytoplasm] + H+ [cytoplasm] + methanesulfonate [cytoplasm] + phosphate [cytoplasm]
   Genes: unknown gene and Paeniclostridium_sordellii_R28058__.RAST.CDS.2553 and Paeniclostridium_sordellii_R28058__.RAST.CDS.3587
   MetaNetX MNXR3635

99. Nicotinic acid transport by proton symport reversible (NACt2r)
   H+ [cytoplasm] + Nicotinate [cytoplasm] <=> H+ [extracellular] + Nicotinate [extracellular]

100. Sodium Proton Antiporter (H:Na Is 1:1) (NAt3_1)
   H+ [extracellular] + Sodium [cytoplasm] <=> H+ [cytoplasm] + Sodium [extracellular]
   Genes: Paeniclostridium_sordellii_R28058__.RAST.CDS.1438 or (unknown gene and (Paeniclostridium_sordellii_R28058__.RAST.CDS.1497 or Paeniclostridium_sordellii_R28058__.RAST.CDS.959 or Paeniclostridium_sordellii_R28058__.RAST.CDS.823))
   MetaNetX MNXR101803

101. Transport of Ammonium ion (NH4tb), EC 3.2.1.18
   Ammonium [extracellular] <=> Ammonium [cytoplasm]
   MetaNetX MNXR82602

102. O2 transport in via diffusion (O2t5i)
   O2 [extracellular] => O2 [cytoplasm]

103. phenylacetate transport in via proton symporter (PACt2r)
   H+ [extracellular] + phenylacetate [extracellular] <=> H+ [cytoplasm] + phenylacetate [cytoplasm]

104. Lead (Pb+2) ABC transporter (PBt)
   ATP [cytoplasm] + H2O [cytoplasm] + Lead [cytoplasm] => ADP [cytoplasm] + H+ [cytoplasm] + Lead [extracellular] + phosphate [cytoplasm]
   Genes: Paeniclostridium_sordellii_R28058__.RAST.CDS.2347 or Paeniclostridium_sordellii_R28058__.RAST.CDS.1435 or Paeniclostridium_sordellii_R28058__.RAST.CDS.2040 or Paeniclostridium_sordellii_R28058__.RAST.CDS.3281
   MetaNetX MNXR94339

105. L-phenylalanine reversible transport via proton symport (PHEt2r)
   H+ [extracellular] + L-phenylalanine [extracellular] <=> H+ [cytoplasm] + L-phenylalanine [cytoplasm]
   MetaNetX MNXR29122

106. Phenylpyruvate transport in via proton symport reversible (PHPYRt2r)
   H+ [extracellular] + keto-phenylpyruvate [extracellular] <=> H+ [cytoplasm] + keto-phenylpyruvate [cytoplasm]

107. phosphate transport via ABC system (PIabc), EC 3.6.3.27
   ATP [cytoplasm] + H2O [cytoplasm] + phosphate [extracellular] => ADP [cytoplasm] + H+ [cytoplasm] + 2 phosphate [cytoplasm]
   Genes: Paeniclostridium_sordellii_R28058__.RAST.CDS.2934 and (Paeniclostridium_sordellii_R28058__.RAST.CDS.2936 or Paeniclostridium_sordellii_R28058__.RAST.CDS.274) and Paeniclostridium_sordellii_R28058__.RAST.CDS.2935 and Paeniclostridium_sordellii_R28058__.RAST.CDS.2933
   MetaNetX MNXR4293

108. PIt7ir
   3 Sodium [extracellular] + phosphate [extracellular] => 3 Sodium [cytoplasm] + phosphate [cytoplasm]
   Genes: Paeniclostridium_sordellii_R28058__.RAST.CDS.2947 or Paeniclostridium_sordellii_R28058__.RAST.CDS.427 or Paeniclostridium_sordellii_R28058__.RAST.CDS.951 or Paeniclostridium_sordellii_R28058__.RAST.CDS.2120

109. Pantothenate sodium symporter (PNTOt4)
   Sodium [extracellular] + (R)-Pantothenate [extracellular] => Sodium [cytoplasm] + (R)-Pantothenate [cytoplasm]
   Genes: Paeniclostridium_sordellii_R28058__.RAST.CDS.1822
   MetaNetX MNXR103054

110. Propionate transport via proton symport reversible (PPAt2r)
   H+ [cytoplasm] + Propionate [cytoplasm] <=> H+ [extracellular] + Propionate [extracellular]

111. L-proline transport via ABC system (PROabc)
   ATP [cytoplasm] + H2O [cytoplasm] + L-proline [extracellular] => ADP [cytoplasm] + H+ [cytoplasm] + phosphate [cytoplasm] + L-proline [cytoplasm]
   Genes: Paeniclostridium_sordellii_R28058__.RAST.CDS.223
   MetaNetX MNXR4453

112. L-Proline Reversible Transport via Proton Symport (PROt2r)
   H+ [extracellular] + L-proline [extracellular] <=> H+ [cytoplasm] + L-proline [cytoplasm]
   MetaNetX MNXR103211

113. Putrescine-ABC transport (PTRCabc), EC 3.6.3.31
   ATP [cytoplasm] + H2O [cytoplasm] + Putrescine [extracellular] => ADP [cytoplasm] + H+ [cytoplasm] + phosphate [cytoplasm] + Putrescine [cytoplasm]
   Genes: (Paeniclostridium_sordellii_R28058__.RAST.CDS.1077 or Paeniclostridium_sordellii_R28058__.RAST.CDS.3603) and Paeniclostridium_sordellii_R28058__.RAST.CDS.3605 and Paeniclostridium_sordellii_R28058__.RAST.CDS.3604 and unknown genes and (Paeniclostridium_sordellii_R28058__.RAST.CDS.224 or Paeniclostridium_sordellii_R28058__.RAST.CDS.3606) and unknown gene
   MetaNetX MNXR29076

114. Ubiquinone-8 uptake via ABC transporter (Q8abc)
   ATP [cytoplasm] + H2O [cytoplasm] + Ubiquinone-8 [extracellular] => ADP [cytoplasm] + H+ [cytoplasm] + phosphate [cytoplasm] + Ubiquinone-8 [cytoplasm]

115. riboflavin transport in via proton symport reversible (RIBFLVt2r)
   H+ [extracellular] + Riboflavin [extracellular] <=> H+ [cytoplasm] + Riboflavin [cytoplasm]
   Genes: Paeniclostridium_sordellii_R28058__.RAST.CDS.3191
   MetaNetX MNXR4624

116. salicin transport via PEP:Pyr PTS (SALCpts)
   Phosphoenolpyruvate [cytoplasm] + Salicin [extracellular] => Pyruvate [cytoplasm] + Salicin 6-phosphate [cytoplasm]
   Genes: Paeniclostridium_sordellii_R28058__.RAST.CDS.2755 and unknown genes
   MetaNetX MNXR55898

117. D sorbitol transport via PEPPyr PTS (SBTpts)
   Phosphoenolpyruvate [cytoplasm] + D-glucitol [extracellular] => Pyruvate [cytoplasm] + D-Sorbitol 6-phosphate [cytoplasm]
   Genes: unknown genes and Paeniclostridium_sordellii_R28058__.RAST.CDS.2755 and unknown genes
   MetaNetX MNXR4785

118. L-serine reversible transport via proton symport (SERt2r)
   H+ [extracellular] + L-serine [extracellular] <=> H+ [cytoplasm] + L-serine [cytoplasm]
   MetaNetX MNXR104352

119. Siroheme transport via ABC system (SHEMEabc)
   ATP [cytoplasm] + H2O [cytoplasm] + Siroheme [extracellular] => ADP [cytoplasm] + H+ [cytoplasm] + phosphate [cytoplasm] + Siroheme [cytoplasm]

120. sulfate transport in via proton symport (SO4t2)
   H+ [extracellular] + sulfate [extracellular] <=> H+ [cytoplasm] + sulfate [cytoplasm]
   Genes: Paeniclostridium_sordellii_R28058__.RAST.CDS.2229
   MetaNetX MNXR4870

121. spermidine transport via ABC system (SPMDabc), EC 3.6.3.31
   ATP [cytoplasm] + H2O [cytoplasm] + Spermidine [extracellular] => ADP [cytoplasm] + H+ [cytoplasm] + phosphate [cytoplasm] + Spermidine [cytoplasm]
   Genes: unknown gene and (Paeniclostridium_sordellii_R28058__.RAST.CDS.3606 or Paeniclostridium_sordellii_R28058__.RAST.CDS.224) and unknown genes and Paeniclostridium_sordellii_R28058__.RAST.CDS.3604 and Paeniclostridium_sordellii_R28058__.RAST.CDS.3605 and (Paeniclostridium_sordellii_R28058__.RAST.CDS.3603 or Paeniclostridium_sordellii_R28058__.RAST.CDS.1077)
   MetaNetX MNXR29075

122. succinate transport via proton symport (SUCCt2r)
   H+ [extracellular] + Succinate [extracellular] <=> H+ [cytoplasm] + Succinate [cytoplasm]
   MetaNetX MNXR4949

123. sucrose transport via PEP:Pyr PTS (SUCpts), EC 2.7.1.69
   Phosphoenolpyruvate [cytoplasm] + Sucrose [extracellular] => Pyruvate [cytoplasm] + Sucrose 6-phosphate [cytoplasm]
   Genes: Paeniclostridium_sordellii_R28058__.RAST.CDS.2755 and unknown genes
   MetaNetX MNXR4963

124. sulfoacetate transport via ABC system (SULFACabc)
   ATP [cytoplasm] + H2O [cytoplasm] + sulfoacetate [extracellular] => ADP [cytoplasm] + H+ [cytoplasm] + phosphate [cytoplasm] + sulfoacetate [cytoplasm]
   Genes: Paeniclostridium_sordellii_R28058__.RAST.CDS.2553 and unknown gene and Paeniclostridium_sordellii_R28058__.RAST.CDS.3587
   MetaNetX MNXR4964

125. taurine transport via ABC system (TAURabc), EC 3.6.3.36
   ATP [cytoplasm] + H2O [cytoplasm] + Taurine [extracellular] => ADP [cytoplasm] + H+ [cytoplasm] + phosphate [cytoplasm] + Taurine [cytoplasm]
   Genes: Paeniclostridium_sordellii_R28058__.RAST.CDS.3587 and unknown gene and Paeniclostridium_sordellii_R28058__.RAST.CDS.2553
   MetaNetX MNXR4988

126. Thymidine Transport in via Proton Symport Reversible (THMDt2r)
   H+ [extracellular] + Thymidine [extracellular] <=> H+ [cytoplasm] + Thymidine [cytoplasm]
   Genes: Paeniclostridium_sordellii_R28058__.RAST.CDS.1650 or Paeniclostridium_sordellii_R28058__.RAST.CDS.1662
   MetaNetX MNXR5042

127. thiamine transport via ABC system (THMabc)
   ATP [cytoplasm] + H2O [cytoplasm] + Thiamin [extracellular] => ADP [cytoplasm] + H+ [cytoplasm] + phosphate [cytoplasm] + Thiamin [cytoplasm]
   MetaNetX MNXR5051

128. L-threonine reversible transport via proton symport (THRt2r)
   H+ [extracellular] + L-threonine [extracellular] <=> H+ [cytoplasm] + L-threonine [cytoplasm]
   MetaNetX MNXR5067

129. trehalose transport via PEP:Pyr PTS (TREpts), EC 2.7.1.69
   Phosphoenolpyruvate [cytoplasm] + Trehalose [extracellular] => Pyruvate [cytoplasm] + alpha,alpha-Trehalose 6-phosphate [cytoplasm]
   Genes: unknown genes and Paeniclostridium_sordellii_R28058__.RAST.CDS.2755
   MetaNetX MNXR5126

130. L-tryptophan reversible transport via proton symport (TRPt2r)
   H+ [extracellular] + L-tryptophan [extracellular] <=> H+ [cytoplasm] + L-tryptophan [cytoplasm]
   Genes: Paeniclostridium_sordellii_R28058__.RAST.CDS.836
   MetaNetX MNXR5145

131. L-tyrosine reversible transport via proton symport (TYRt2r)
   H+ [extracellular] + L-tyrosine [extracellular] <=> H+ [cytoplasm] + L-tyrosine [cytoplasm]
   MetaNetX MNXR5180

132. uracil transport in via proton symport (URAt2)
   H+ [extracellular] + uracil [extracellular] => H+ [cytoplasm] + uracil [cytoplasm]
   Genes: Paeniclostridium_sordellii_R28058__.RAST.CDS.2675

133. Urea Transport via Facilitate Diffusion (UREAt)
   Urea [extracellular] <=> Urea [cytoplasm]
   Genes: Paeniclostridium_sordellii_R28058__.RAST.CDS.1422
   MetaNetX MNXR105156

134. Uridine Transport in via Proton Symport Reversible (URIt2r)
   H+ [extracellular] + Uridine [extracellular] <=> H+ [cytoplasm] + Uridine [cytoplasm]
   Genes: Paeniclostridium_sordellii_R28058__.RAST.CDS.1650 or Paeniclostridium_sordellii_R28058__.RAST.CDS.1662
   MetaNetX MNXR5310

135. L-valine reversible transport via proton symport (VALt2r)
   H+ [extracellular] + L-valine [extracellular] <=> H+ [cytoplasm] + L-valine [cytoplasm]
   Genes: Paeniclostridium_sordellii_R28058__.RAST.CDS.2335 or Paeniclostridium_sordellii_R28058__.RAST.CDS.2572 or Paeniclostridium_sordellii_R28058__.RAST.CDS.1232 or Paeniclostridium_sordellii_R28058__.RAST.CDS.556
   MetaNetX MNXR5323

136. zinc transport via ABC system (ZNabc), EC 3.6.3.5
   ATP [cytoplasm] + H2O [cytoplasm] + Zinc [extracellular] => ADP [cytoplasm] + H+ [cytoplasm] + phosphate [cytoplasm] + Zinc [cytoplasm]
   Genes: Paeniclostridium_sordellii_R28058__.RAST.CDS.2855 and Paeniclostridium_sordellii_R28058__.RAST.CDS.2854 and Paeniclostridium_sordellii_R28058__.RAST.CDS.2853
   MetaNetX MNXR5385

137. Major Facilitator (Mfs) Tcdb:2.A.18.6.3 (r1144)
   L-glutamate [extracellular] + Sodium [extracellular] => L-glutamate [cytoplasm] + Sodium [cytoplasm]
   Genes: Paeniclostridium_sordellii_R28058__.RAST.CDS.1707 or Paeniclostridium_sordellii_R28058__.RAST.CDS.543 or Paeniclostridium_sordellii_R28058__.RAST.CDS.1686 or Paeniclostridium_sordellii_R28058__.RAST.CDS.1329 or Paeniclostridium_sordellii_R28058__.RAST.CDS.202 or Paeniclostridium_sordellii_R28058__.RAST.CDS.1888

138. Major Facilitator(MFS) TCDB:2.A.1.14.6 (r2137)
   Chloride [extracellular] <=> Chloride [cytoplasm]
   Genes: Paeniclostridium_sordellii_R28058__.RAST.CDS.1137 or Paeniclostridium_sordellii_R28058__.RAST.CDS.419
   MetaNetX MNXR1218

139. Copper transport via ABC system (Cuabc), EC 3.6.3.4
   ATP [cytoplasm] + Cu2+ [extracellular] + H2O [cytoplasm] => ADP [cytoplasm] + Cu2+ [cytoplasm] + H+ [cytoplasm] + phosphate [cytoplasm]
   Genes: Paeniclostridium_sordellii_R28058__.RAST.CDS.3281 or Paeniclostridium_sordellii_R28058__.RAST.CDS.2040 or Paeniclostridium_sordellii_R28058__.RAST.CDS.1435 or Paeniclostridium_sordellii_R28058__.RAST.CDS.2347
   MetaNetX MNXR19990

140. Copper export via ATPase (Cut1), EC 3.6.3, 3.6.3.4
   ATP [cytoplasm] + Cu2+ [cytoplasm] + H2O [cytoplasm] => ADP [cytoplasm] + Cu2+ [extracellular] + H+ [cytoplasm] + phosphate [cytoplasm]
   Genes: Paeniclostridium_sordellii_R28058__.RAST.CDS.2347 or Paeniclostridium_sordellii_R28058__.RAST.CDS.1435 or Paeniclostridium_sordellii_R28058__.RAST.CDS.2040 or Paeniclostridium_sordellii_R28058__.RAST.CDS.3281
   MetaNetX MNXR19990

141. H+/K+ Gastric/Non-Gastric P-ATPase And ABC ATPase (HKt), EC 3.6.3.10, 3.6.3.12
   ATP [cytoplasm] + H2O [cytoplasm] + potassium [extracellular] => ADP [cytoplasm] + H+ [extracellular] + potassium [cytoplasm] + phosphate [cytoplasm]
   Genes: Paeniclostridium_sordellii_R28058__.RAST.CDS.581 or Paeniclostridium_sordellii_R28058__.RAST.CDS.580 or Paeniclostridium_sordellii_R28058__.RAST.CDS.582
   MetaNetX MNXR100657

142. potassium transport via uniport reversible (facilitated diffusion) (Kt1r)
   potassium [extracellular] <=> potassium [cytoplasm]
   MetaNetX MNXR3189

143. potassium proton antiporter irreversible (Kt3)
   H+ [extracellular] + potassium [cytoplasm] => H+ [cytoplasm] + potassium [extracellular]
   Genes: Paeniclostridium_sordellii_R28058__.RAST.CDS.3064 or Paeniclostridium_sordellii_R28058__.RAST.CDS.3065

144. magnesium transport via ABC system (MG2abc), EC 3.6.3.2
   ATP [cytoplasm] + H2O [cytoplasm] + magnesium [extracellular] => ADP [cytoplasm] + H+ [cytoplasm] + magnesium [cytoplasm] + phosphate [cytoplasm]
   MetaNetX MNXR3513

145. magnesium transport in/out via permease (no H+) (MGt5)
   magnesium [cytoplasm] <=> magnesium [extracellular]
   Genes: Paeniclostridium_sordellii_R28058__.RAST.CDS.1473
   MetaNetX MNXR3516

146. D-ribose transport out via ABC system (RIBABCte)
   ATP [cytoplasm] + H2O [cytoplasm] + D-ribose [cytoplasm] => ADP [cytoplasm] + H+ [cytoplasm] + phosphate [cytoplasm] + D-ribose [extracellular]
   Genes: (Paeniclostridium_sordellii_R28058__.RAST.CDS.1275 or Paeniclostridium_sordellii_R28058__.RAST.CDS.1592) and (Paeniclostridium_sordellii_R28058__.RAST.CDS.1591 or Paeniclostridium_sordellii_R28058__.RAST.CDS.1352) and (Paeniclostridium_sordellii_R28058__.RAST.CDS.1353 or Paeniclostridium_sordellii_R28058__.RAST.CDS.1590) and Paeniclostridium_sordellii_R28058__.RAST.CDS.1589
   MetaNetX MNXR69860

147. D-ribose transport via ABC system (RIBabc), EC 3.6.3.17
   ATP [cytoplasm] + H2O [cytoplasm] + D-ribose [extracellular] => ADP [cytoplasm] + H+ [cytoplasm] + phosphate [cytoplasm] + D-ribose [cytoplasm]
   Genes: (Paeniclostridium_sordellii_R28058__.RAST.CDS.1592 or Paeniclostridium_sordellii_R28058__.RAST.CDS.1275) and (Paeniclostridium_sordellii_R28058__.RAST.CDS.1590 or Paeniclostridium_sordellii_R28058__.RAST.CDS.1353) and (Paeniclostridium_sordellii_R28058__.RAST.CDS.1591 or Paeniclostridium_sordellii_R28058__.RAST.CDS.1352) and Paeniclostridium_sordellii_R28058__.RAST.CDS.1589
   MetaNetX MNXR69860